A KEGG organism pathway
Organism: Chromohalobacter israelensis (Prokaryotes > Bacteria > other Gammaproteobacteria > Chromohalobacter)
The steps and any description are KEGG's general ones. This genome's genes are matched to them by orthology.

[Interactions and regulation (reference wiring, genes placed by orthology)]
* Csal_0193 [ampC] inhibits beta-Lactam antibiotics.
* beta-Lactam antibiotics indirectly activates Csal_2143 [ampG].
* Csal_2143 [ampG] indirectly activates Csal_2067 [nagZ].

[Genes]
* Csal_2143: major facilitator superfamily MFS_1 [K08218]
* Csal_2067: glycoside hydrolase, family 3-like protein [K01207; EC 3.2.1.52]
* Csal_0193: beta-lactamase [K01467; EC 3.5.2.6]

This pathway is beta-Lactam resistance - Chromohalobacter israelensis.
KEGG pathway csa01501
Class: Human Diseases > Drug resistance: antimicrobial

The beta-lactam antibiotics are the most widely used group of antibiotics, which exert their effect by interfering with the structural crosslinking of peptidoglycans in bacterial cell walls. Over the past decades, a rapid increase in the number of beta-lactam-resistant clinical isolates is observed. Bacterial resistance to beta-lactam antibiotics can be achieved by any of the following strategies: producing inactivating enzymes called beta-lactamases, altering the beta-lactam targets of penicillin-binding proteins (PBPs), reducing transport of beta-lactams into the periplasmic space via changes in porins, and using the mechanisms for exclusion of beta-lactams by way of efflux pumps. Resistance may result from intrinsic properties of organisms, through gene mutations, and through plasmid- and transposon-specified genes.
